Vang0221s00260 targets
Vigna angularis, PlantRegMap

Method: promoter motif matches that lie in conserved elements or pass the FunTFBS conservation filter

Targets with a functional binding site (FunTFBS) (627):
Vang0002ss00290, Vang0002ss00310, Vang0002ss00320, Vang0002ss00510, Vang0002ss01370, Vang0002ss01470, Vang0002ss01700, Vang0002ss02090, Vang0002ss02100, Vang0004ss00050, Vang0004ss00290, Vang0004ss00600, Vang0005s00100, Vang0005s00540, Vang0005s01100, Vang0005s01630, Vang0005s01920, Vang0010ss00120, Vang0010ss00430, Vang0010ss00700, Vang0010ss00980, Vang0010ss01040, Vang0010ss01180, Vang0010ss01200, Vang0010ss01220,
Vang0010ss01280, Vang0010ss01330, Vang0010ss01450, Vang0010ss01700, Vang0010ss01790, Vang0010ss01970, Vang0010ss02330, Vang0010ss02360, Vang0010ss02660, Vang0010ss02700, Vang0010ss03220, Vang0011ss00310, Vang0013ss00450, Vang0013ss00710, Vang0013ss00820, Vang0013ss00840, Vang0013ss00950, Vang0017s00370, Vang0017s00520, Vang0017s00920, Vang0021ss02260, Vang0021ss02700, Vang0022ss01780, Vang0022ss02050, Vang0022ss03230,
Vang0022ss03280, Vang0022ss03450, Vang0022ss03680, Vang0026ss00280, Vang0026ss00290, Vang0027ss00780, Vang0027ss00840, Vang0029ss00190, Vang0029ss00210, Vang0029ss00290, Vang0029ss00630, Vang0029ss00830, Vang0030ss00070, Vang0030ss00300, Vang0032ss00410, Vang0032ss00740, Vang0032ss01360, Vang0032ss01940, Vang0032ss02030, Vang0032ss02200, Vang0032ss02420, Vang0033ss00250, Vang0033ss01690, Vang0038s00130, Vang0038s00590,
Vang0039ss00440, Vang0039ss00780, Vang0039ss00890, Vang0039ss01090, Vang0039ss01140, Vang0039ss01370, Vang0039ss01670, Vang0041s00620, Vang0041ss00050, Vang0041ss00280, Vang0045ss00600, Vang0045ss00700, Vang0045ss00800, Vang0045ss01020, Vang0045ss01500, Vang0052ss00040, Vang0052ss00220, Vang0057ss00060, Vang0057ss00230, Vang0057ss00630, Vang0057ss00750, Vang0057ss00950, Vang0057ss01200, Vang0057ss01800, Vang0058ss00270,
Vang0058ss00490, Vang0058ss00650, Vang0058ss00780, Vang0064ss00280, Vang0064ss00460, Vang0064ss00540, Vang0064ss00680, Vang0065s00540, Vang0065ss00070, Vang0065ss00150, Vang0065ss00260, Vang0066ss00180, Vang0069ss00230, Vang0069ss00240, Vang0069ss00300, Vang0069ss00630, Vang0069ss00820, Vang0069ss01180, Vang0069ss01390, Vang0069ss01420, Vang0069ss01440, Vang0069ss02220, Vang0070s00680, Vang0071ss00170, Vang0071ss00560,
Vang0071ss00590, Vang0071ss01020, Vang0076s00020, Vang0076s00480, Vang0076s00500, Vang0076s00600, Vang0082s00400, Vang0082s00410, Vang0084s00220, Vang0084s00250, Vang0109s00080, Vang0110s00380, Vang0110s00410, Vang0112s00050, Vang0112s00090, Vang0114s00200, Vang0121s00260, Vang0134s00570, Vang0137s00220, Vang0148s00160, Vang0148s00170, Vang0155s00280, Vang0156s00450, Vang0159s00160, Vang0164s00290,
Vang0171s00180, Vang0172s00080, Vang0173s00040, Vang0174s00270, Vang0174s00310, Vang0174s00330, Vang0174s00430, Vang0176s00290, Vang0182s00020, Vang0182s00490, Vang0184s00250, Vang0196s00200, Vang0197s00200, Vang0197s00210, Vang0197s00220, Vang0197s00230, Vang01g04380, Vang01g04860, Vang01g05210, Vang01g05840, Vang01g05980, Vang01g06200, Vang01g06710, Vang01g07300, Vang01g07670,
Vang01g07770, Vang01g08100, Vang01g08160, Vang01g08660, Vang01g08730, Vang01g09320, Vang01g09380, Vang01g10360, Vang01g10480, Vang01g10920, Vang01g11270, Vang01g11910, Vang01g12670, Vang01g13240, Vang01g13760, Vang01g14080, Vang01g14650, Vang01g15770, Vang01g15840, Vang01g16370, Vang01g16420, Vang01g16440, Vang01g17900, Vang01g17980, Vang01g18670,
Vang01g18870, Vang01g19150, Vang01g19200, Vang0200s00260, Vang0204s00380, Vang0214s00140, Vang0216s00180, Vang0229s00050, Vang0229s00170, Vang0229s00360, Vang0236s00390, Vang0238s00210, Vang0255s00110, Vang0256s00240, Vang0263s00050, Vang0263s00060, Vang0263s00070, Vang0268s00410, Vang0279s00200, Vang0293s00110, Vang0295s00230, Vang02g00990, Vang02g01420, Vang02g01880, Vang02g02280,
Vang02g02660, Vang02g03490, Vang02g04550, Vang02g05020, Vang02g05130, Vang02g06880, Vang02g07000, Vang02g07370, Vang02g08350, Vang02g08510, Vang02g08920, Vang02g09230, Vang02g09340, Vang02g09360, Vang02g09550, Vang02g09840, Vang02g09950, Vang02g10260, Vang02g10570, Vang02g11510, Vang02g11610, Vang02g11630, Vang02g12730, Vang02g13400, Vang02g14550,
Vang02g14750, Vang02g14960, Vang02g14990, Vang02g15300, Vang02g15500, Vang02g15770, Vang02g15800, Vang0300s00220, Vang0308s00250, Vang0309s00230, Vang0309s00330, Vang0313s00060, Vang0318s00050, Vang0319s00050, Vang0326s00060, Vang0332s00150, Vang0335s00110, Vang0336s00160, Vang0361s00220, Vang0361s00250, Vang0370s00100, Vang0370s00250, Vang0374s00150, Vang0376s00010, Vang03g00200,
Vang03g00520, Vang03g00630, Vang03g02040, Vang03g02090, Vang03g02190, Vang03g02860, Vang03g03000, Vang03g03520, Vang03g03630, Vang03g03950, Vang03g04050, Vang03g04960, Vang03g05150, Vang03g05550, Vang03g06140, Vang03g06680, Vang03g06930, Vang03g07200, Vang03g07320, Vang03g07350, Vang03g07450, Vang03g08970, Vang03g10370, Vang03g10950, Vang03g12160,
Vang03g12780, Vang03g13180, Vang03g13770, Vang03g14100, Vang03g14390, Vang03g14990, Vang03g15340, Vang03g15540, Vang03g15700, Vang03g16850, Vang03g17750, Vang03g18090, Vang03g18100, Vang0408s00200, Vang0411s00080, Vang0452s00100, Vang0454s00010, Vang0454s00040, Vang0471s00090, Vang0492s00110, Vang04g00220, Vang04g00320, Vang04g00570, Vang04g00610, Vang04g00800,
Vang04g00840, Vang04g00860, Vang04g00930, Vang04g01840, Vang04g02180, Vang04g02220, Vang04g03430, Vang04g03580, Vang04g03810, Vang04g04120, Vang04g04360, Vang04g04650, Vang04g05080, Vang04g05290, Vang04g05670, Vang04g05810, Vang04g05840, Vang04g06300, Vang04g08190, Vang04g08350, Vang04g08500, Vang04g08800, Vang04g09270, Vang04g09470, Vang04g10310,
Vang04g10470, Vang04g10810, Vang04g10820, Vang04g10890, Vang04g11740, Vang04g12600, Vang04g12810, Vang04g13290, Vang04g13570, Vang04g13650, Vang04g14000, Vang04g15290, Vang04g16240, Vang04g16670, Vang04g16790, Vang04g17960, Vang0541s00010, Vang0548s00010, Vang0560s00050, Vang0562s00070, Vang0567s00110, Vang0571s00060, Vang0589s00090, Vang05g00420, Vang05g00520,
Vang05g00640, Vang05g00990, Vang05g02180, Vang05g02850, Vang05g03110, Vang05g03400, Vang05g03800, Vang05g04490, Vang05g04880, Vang05g05340, Vang05g05670, Vang05g06000, Vang05g06780, Vang05g07290, Vang05g07890, Vang05g08570, Vang05g08720, Vang05g09300, Vang05g09920, Vang05g10080, Vang05g10200, Vang05g10640, Vang05g10770, Vang0615s00090, Vang0623s00150,
Vang0627s00090, Vang0654s00040, Vang0658s00060, Vang0668s00010, Vang06g00190, Vang06g00640, Vang06g00740, Vang06g00910, Vang06g01350, Vang06g01500, Vang06g01930, Vang06g03870, Vang06g03940, Vang06g04010, Vang06g04130, Vang06g04140, Vang06g04180, Vang06g04670, Vang06g04830, Vang06g05330, Vang06g05570, Vang06g05620, Vang06g05920, Vang06g06210, Vang06g06350,
Vang06g06630, Vang06g06790, Vang06g06820, Vang06g06880, Vang06g06940, Vang06g06950, Vang06g07320, Vang06g07640, Vang06g07960, Vang06g08030, Vang06g08080, Vang06g08110, Vang06g08480, Vang06g08580, Vang06g08680, Vang06g09500, Vang06g09910, Vang06g09920, Vang06g10010, Vang06g10020, Vang06g10850, Vang06g11280, Vang06g11960, Vang06g12140, Vang06g12150,
Vang06g12800, Vang06g12870, Vang06g13250, Vang06g13950, Vang06g14320, Vang06g14580, Vang06g14680, Vang06g14690, Vang06g14780, Vang06g15770, Vang06g17460, Vang06g18010, Vang06g18070, Vang06g18120, Vang06g18140, Vang06g18180, Vang06g18510, Vang06g18530, Vang06g18680, Vang06g18700, Vang06g19250, Vang06g19780, Vang06g20550, Vang06g21630, Vang06g22110,
Vang06g22150, Vang06g22160, Vang06g22260, Vang06g22630, Vang06g22770, Vang06g23400, Vang06g23610, Vang06g24010, Vang06g25070, Vang06g25110, Vang06g26000, Vang0706s00060, Vang0711s00030, Vang0729s00030, Vang0730s00020, Vang0752s00010, Vang0763s00030, Vang0767s00010, Vang0771s00020, Vang0776s00060, Vang0789s00080, Vang07g00360, Vang07g00680, Vang07g01550, Vang07g01610,
Vang07g01840, Vang07g02410, Vang07g02800, Vang07g02860, Vang07g03810, Vang07g04120, Vang07g04420, Vang07g04740, Vang07g04840, Vang07g05970, Vang07g06600, Vang07g06930, Vang07g07110, Vang07g07200, Vang07g07550, Vang07g07720, Vang07g08170, Vang07g08450, Vang0847s00030, Vang0858s00010, Vang08g00040, Vang08g00450, Vang08g00910, Vang08g02270, Vang08g03340,
Vang08g04000, Vang08g04640, Vang08g04650, Vang08g05030, Vang08g05410, Vang08g06380, Vang0900s00020, Vang0922s00020, Vang0973s00020, Vang09g00160, Vang09g00380, Vang09g00770, Vang09g01060, Vang09g01090, Vang09g01340, Vang09g02160, Vang09g02480, Vang09g02760, Vang09g03560, Vang09g03640, Vang09g04480, Vang09g04920, Vang09g04990, Vang09g05320, Vang09g05610,
Vang09g05700, Vang09g06950, Vang09g06970, Vang09g07880, Vang09g08100, Vang09g08340, Vang1019s00020, Vang1049s00010, Vang1086s00020, Vang1097s00020, Vang10g00240, Vang10g00580, Vang10g00700, Vang10g01060, Vang10g01220, Vang10g01780, Vang10g01980, Vang10g02230, Vang10g03750, Vang10g04000, Vang10g04070, Vang10g05300, Vang10g06270, Vang10g06370, Vang11g00580,
Vang11g01060, Vang11g01360, Vang11g01690, Vang11g01930, Vang11g02040, Vang11g02060, Vang11g02160, Vang11g02460, Vang11g02530, Vang11g02790, Vang11g02830, Vang11g03030, Vang11g04090, Vang11g04590, Vang11g04740, Vang11g04850, Vang11g05070, Vang11g05710, Vang11g06510, Vang11g06650, Vang11g06690, Vang11g06850, Vang11g07200, Vang11g08070, Vang11g08240,
Vang11g08480, Vang11g08960, Vang11g09060, Vang11g09090, Vang11g09130, Vang11g10040, Vang11g10120, Vang11g12740, Vang11g12760, Vang11g13160, Vang11g13770, Vang11g13880, Vang11g14370, Vang11g14500, Vang11g14880, Vang11g15500, Vang11g16480, Vang11g16780, Vang11g16870, Vang11g16960, Vang11g17180, Vang11g17820, Vang11g18590, Vang11g18770, Vang1233s00010,
Vang1262s00010, Vang1303s00010

Targets with a motif in a conserved element (1142):
Vang0002ss00250 Vang0002ss00300 Vang0002ss00450 Vang0002ss00940 Vang0002ss01100 Vang0002ss01160 Vang0002ss01380 Vang0002ss01550 Vang0002ss01800 Vang0004ss00360 Vang0004ss00580 Vang0004ss00670 Vang0004ss00960 Vang0004ss00990 Vang0005s00190 Vang0005s00750 Vang0005s00920 Vang0005s01350 Vang0005s01610 Vang0005s01860 Vang0010ss00140 Vang0010ss00150 Vang0010ss00380 Vang0010ss00480 Vang0010ss00750
Vang0010ss00850 Vang0010ss00950 Vang0010ss01380 Vang0010ss01430 Vang0010ss01480 Vang0010ss01640 Vang0010ss01690 Vang0010ss01920 Vang0010ss02050 Vang0010ss02100 Vang0010ss02280 Vang0010ss02560 Vang0010ss02750 Vang0010ss02850 Vang0010ss02860 Vang0010ss02900 Vang0010ss03190 Vang0011ss00160 Vang0011ss00200 Vang0013ss00090 Vang0013ss00180 Vang0013ss00580 Vang0016ss00360 Vang0016ss00410 Vang0017s00060
Vang0017s00100 Vang0017s00130 Vang0017s00360 Vang0017s00620 Vang0017s00960 Vang0017s01090 Vang0021ss00910 Vang0021ss01100 Vang0021ss01510 Vang0021ss01720 Vang0021ss01960 Vang0021ss01990 Vang0021ss02100 Vang0021ss02180 Vang0021ss02400 Vang0021ss02550 Vang0021ss02790 Vang0022ss00620 Vang0022ss00870 Vang0022ss01260 Vang0022ss01320 Vang0022ss01400 Vang0022ss01590 Vang0022ss01650 Vang0022ss01820
Vang0022ss01940 Vang0022ss02130 Vang0022ss02170 Vang0022ss02700 Vang0022ss03610 Vang0022ss03930 Vang0022ss04010 Vang0022ss04250 Vang0022ss04420 Vang0022ss04500 Vang0026ss00520 Vang0027ss00130 Vang0027ss00330 Vang0027ss00520 Vang0027ss00560 Vang0027ss00580 Vang0027ss00630 Vang0027ss00700 Vang0027ss00740 Vang0027ss00960 Vang0029ss00180 Vang0029ss00670 Vang0030ss00180 Vang0030ss00320 Vang0032ss00670
Vang0032ss00700 Vang0032ss01190 Vang0032ss01770 Vang0032ss01810 Vang0032ss02040 Vang0032ss02130 Vang0032ss02160 Vang0032ss02400 Vang0032ss02500 Vang0033ss00050 Vang0033ss00210 Vang0033ss00280 Vang0033ss00390 Vang0033ss00860 Vang0033ss01320 Vang0033ss01390 Vang0033ss01410 Vang0033ss01720 Vang0033ss01730 Vang0038s00120 Vang0038s00570 Vang0039ss00490 Vang0039ss00580 Vang0039ss01000 Vang0039ss01290
Vang0039ss01320 Vang0039ss01490 Vang0039ss01600 Vang0039ss01770 Vang0039ss01840 Vang0041s00290 Vang0041s00630 Vang0041ss00150 Vang0041ss00180 Vang0041ss00240 Vang0041ss00350 Vang0041ss00650 Vang0041ss00680 Vang0045ss00010 Vang0045ss00210 Vang0045ss00900 Vang0045ss01590 Vang0045ss01660 Vang0045ss01720 Vang0045ss01810 Vang0051s00160 Vang0051s00250 Vang0051s00300 Vang0051s00400 Vang0051s00500
Vang0051s00580 Vang0052ss00140 Vang0053ss00020 Vang0053ss00240 Vang0053ss00300 Vang0057ss00010 Vang0057ss00340 Vang0057ss00380 Vang0057ss00670 Vang0057ss00730 Vang0057ss01040 Vang0057ss01060 Vang0057ss01360 Vang0057ss01410 Vang0057ss01520 Vang0057ss01690 Vang0057ss02010 Vang0057ss02050 Vang0057ss02230 Vang0057ss02290 Vang0058ss00140 Vang0058ss00770 Vang0058ss00790 Vang0062ss00550 Vang0063ss00210
Vang0063ss00560 Vang0063ss00690 Vang0064ss00260 Vang0064ss00670 Vang0065s00450 Vang0065s00570 Vang0065ss00310 Vang0066ss00160 Vang0069ss00180 Vang0069ss00250 Vang0069ss00390 Vang0069ss00440 Vang0069ss00730 Vang0069ss00750 Vang0069ss00870 Vang0069ss01040 Vang0069ss01110 Vang0069ss01200 Vang0069ss01480 Vang0069ss01690 Vang0069ss01730 Vang0069ss01740 Vang0069ss01760 Vang0069ss01790 Vang0069ss01940
Vang0069ss01980 Vang0069ss02030 Vang0070s00260 Vang0070s00650 Vang0071ss00410 Vang0071ss00730 Vang0071ss00840 Vang0076s00030 Vang0076s00040 Vang0076s00070 Vang0076s00180 Vang0076s00270 Vang0076s00280 Vang0082s00050 Vang0082s00500 Vang0084s00070 Vang0084s00090 Vang0084s00360 Vang0090s00360 Vang0109s00170 Vang0109s00220 Vang0109s00400 Vang0109s00590 Vang0110s00260 Vang0110s00460
Vang0110s00500 Vang0112s00410 Vang0114s00050 Vang0114s00100 Vang0114s00530 Vang0121s00030 Vang0121s00320 Vang0121s00710 Vang0126s00060 Vang0126s00090 Vang0126s00310 Vang0134s00160 Vang0134s00310 Vang0134s00590 Vang0134s00630 Vang0137s00120 Vang0145s00550 Vang0145s00580 Vang0145s00690 Vang0145s00780 Vang0149s00250 Vang0155s00270 Vang0155s00290 Vang0156s00280 Vang0159s00560
Vang0159s00590 Vang0162s00240 Vang0162s00360 Vang0164s00040 Vang0164s00150 Vang0164s00240 Vang0171s00100 Vang0172s00030 Vang0172s00350 Vang0172s00560 Vang0173s00070 Vang0173s00150 Vang0173s00220 Vang0174s00170 Vang0174s00320 Vang0176s00320 Vang0176s00350 Vang0179s00160 Vang0182s00540 Vang0183s00100 Vang0184s00470 Vang0189s00140 Vang0190s00110 Vang0190s00310 Vang0191s00150
Vang0196s00120 Vang0197s00150 Vang0197s00240 Vang0198s00190 Vang0198s00230 Vang0198s00300 Vang01g00050 Vang01g00280 Vang01g00510 Vang01g00700 Vang01g01060 Vang01g02220 Vang01g02320 Vang01g02540 Vang01g03200 Vang01g03220 Vang01g03310 Vang01g03330 Vang01g03510 Vang01g03580 Vang01g04210 Vang01g04340 Vang01g04480 Vang01g04980 Vang01g06000
Vang01g06020 Vang01g06650 Vang01g06770 Vang01g07340 Vang01g08030 Vang01g08280 Vang01g08370 Vang01g08570 Vang01g09160 Vang01g09170 Vang01g09190 Vang01g09410 Vang01g09620 Vang01g09760 Vang01g10170 Vang01g10660 Vang01g11080 Vang01g11880 Vang01g12530 Vang01g12650 Vang01g13500 Vang01g13530 Vang01g14470 Vang01g14940 Vang01g15070
Vang01g15160 Vang01g15540 Vang01g16300 Vang01g16630 Vang01g17030 Vang01g17130 Vang01g17380 Vang01g17470 Vang01g17560 Vang01g17620 Vang01g17650 Vang01g17850 Vang01g18220 Vang01g18730 Vang01g18770 Vang01g18860 Vang01g18910 Vang01g19120 Vang0200s00060 Vang0204s00110 Vang0204s00120 Vang0204s00150 Vang0204s00290 Vang0206s00310 Vang0228s00210
Vang0236s00070 Vang0236s00130 Vang0238s00050 Vang0238s00290 Vang0248s00080 Vang0254s00100 Vang0254s00110 Vang0254s00290 Vang0255s00080 Vang0255s00240 Vang0256s00130 Vang0260s00230 Vang0268s00130 Vang0268s00350 Vang0268s00430 Vang0268s00490 Vang0291s00050 Vang02g00010 Vang02g00090 Vang02g00140 Vang02g00220 Vang02g00380 Vang02g00450 Vang02g00540 Vang02g01060
Vang02g01070 Vang02g01220 Vang02g01800 Vang02g02110 Vang02g02430 Vang02g02750 Vang02g02970 Vang02g03000 Vang02g03020 Vang02g03050 Vang02g03440 Vang02g04110 Vang02g04120 Vang02g04450 Vang02g04770 Vang02g05310 Vang02g05710 Vang02g05820 Vang02g06430 Vang02g07200 Vang02g07740 Vang02g07780 Vang02g07810 Vang02g07900 Vang02g07910
Vang02g08020 Vang02g08370 Vang02g08680 Vang02g08700 Vang02g08720 Vang02g09160 Vang02g09650 Vang02g10040 Vang02g10410 Vang02g10420 Vang02g10430 Vang02g10530 Vang02g10630 Vang02g10670 Vang02g10870 Vang02g12840 Vang02g13160 Vang02g13500 Vang02g13580 Vang02g14150 Vang02g14180 Vang02g14330 Vang02g14460 Vang02g14770 Vang02g15390
Vang02g15410 Vang02g15620 Vang02g15650 Vang02g15700 Vang02g15760 Vang0300s00250 Vang0308s00290 Vang0318s00150 Vang0322s00140 Vang0326s00100 Vang0326s00160 Vang0326s00170 Vang0333s00090 Vang0335s00140 Vang0336s00030 Vang0337s00240 Vang0340s00060 Vang0340s00090 Vang0361s00040 Vang0361s00240 Vang0363s00110 Vang0364s00050 Vang0367s00010 Vang0367s00030 Vang0370s00060
Vang0372s00010 Vang0380s00110 Vang0380s00190 Vang0387s00040 Vang0387s00360 Vang03g00240 Vang03g00250 Vang03g01060 Vang03g01150 Vang03g01820 Vang03g02160 Vang03g02250 Vang03g02290 Vang03g02500 Vang03g02580 Vang03g02720 Vang03g02820 Vang03g02870 Vang03g02970 Vang03g03020 Vang03g03160 Vang03g03360 Vang03g03550 Vang03g03750 Vang03g03940
Vang03g03960 Vang03g04180 Vang03g04840 Vang03g05070 Vang03g05180 Vang03g05220 Vang03g05300 Vang03g05640 Vang03g05660 Vang03g05710 Vang03g05850 Vang03g05880 Vang03g05890 Vang03g06040 Vang03g06270 Vang03g06300 Vang03g06590 Vang03g06960 Vang03g07220 Vang03g07250 Vang03g07500 Vang03g07560 Vang03g07620 Vang03g07690 Vang03g07880
Vang03g08180 Vang03g08420 Vang03g08490 Vang03g08530 Vang03g08580 Vang03g08610 Vang03g08700 Vang03g08770 Vang03g08850 Vang03g09000 Vang03g09240 Vang03g09290 Vang03g09390 Vang03g09400 Vang03g10020 Vang03g10170 Vang03g10490 Vang03g10620 Vang03g10720 Vang03g10810 Vang03g10990 Vang03g11330 Vang03g11880 Vang03g12600 Vang03g12610
Vang03g12740 Vang03g12890 Vang03g12930 Vang03g13040 Vang03g13230 Vang03g13680 Vang03g14010 Vang03g14450 Vang03g15120 Vang03g15280 Vang03g15290 Vang03g15350 Vang03g15500 Vang03g15570 Vang03g15970 Vang03g17050 Vang03g17510 Vang0402s00090 Vang0404s00130 Vang0408s00110 Vang0444s00030 Vang0453s00050 Vang0453s00140 Vang0471s00040 Vang0471s00200
Vang0477s00110 Vang0483s00150 Vang0488s00080 Vang0490s00190 Vang0492s00010 Vang04g00350 Vang04g00380 Vang04g00560 Vang04g01060 Vang04g01670 Vang04g01850 Vang04g02070 Vang04g02240 Vang04g02290 Vang04g02540 Vang04g02610 Vang04g02680 Vang04g02860 Vang04g03020 Vang04g03350 Vang04g03930 Vang04g04140 Vang04g04190 Vang04g04460 Vang04g04630
Vang04g05430 Vang04g05910 Vang04g05960 Vang04g05970 Vang04g06260 Vang04g06350 Vang04g06770 Vang04g06940 Vang04g07240 Vang04g07320 Vang04g07360 Vang04g07800 Vang04g07880 Vang04g07930 Vang04g08440 Vang04g08710 Vang04g08760 Vang04g09350 Vang04g09700 Vang04g09900 Vang04g11520 Vang04g11730 Vang04g11830 Vang04g11940 Vang04g12150
Vang04g12300 Vang04g12730 Vang04g12790 Vang04g12840 Vang04g13370 Vang04g13580 Vang04g13720 Vang04g14010 Vang04g14760 Vang04g15270 Vang04g15320 Vang04g15520 Vang04g15740 Vang04g15820 Vang04g15920 Vang04g15940 Vang04g16470 Vang04g16540 Vang04g16660 Vang04g16720 Vang04g16760 Vang04g16810 Vang04g17030 Vang04g17150 Vang04g17180
Vang04g17190 Vang04g17320 Vang04g17660 Vang04g17810 Vang04g17950 Vang0528s00060 Vang0530s00020 Vang0533s00020 Vang0535s00070 Vang0537s00060 Vang0537s00070 Vang0538s00050 Vang0548s00050 Vang0551s00010 Vang0557s00010 Vang0570s00090 Vang0571s00010 Vang0575s00040 Vang0581s00040 Vang0586s00020 Vang0588s00030 Vang0589s00030 Vang0591s00030 Vang05g00480 Vang05g00670
Vang05g00930 Vang05g00940 Vang05g01000 Vang05g01470 Vang05g01480 Vang05g01510 Vang05g01580 Vang05g01640 Vang05g01840 Vang05g01870 Vang05g02020 Vang05g02130 Vang05g02350 Vang05g02570 Vang05g02780 Vang05g02960 Vang05g03120 Vang05g03190 Vang05g03200 Vang05g03220 Vang05g03260 Vang05g03290 Vang05g03440 Vang05g03660 Vang05g03900
Vang05g03930 Vang05g03940 Vang05g04030 Vang05g04090 Vang05g04260 Vang05g04310 Vang05g04680 Vang05g05020 Vang05g05350 Vang05g05400 Vang05g05420 Vang05g05430 Vang05g05810 Vang05g05860 Vang05g05940 Vang05g06020 Vang05g06750 Vang05g06820 Vang05g07110 Vang05g07130 Vang05g07210 Vang05g07260 Vang05g07330 Vang05g07340 Vang05g07430
Vang05g07450 Vang05g07610 Vang05g07780 Vang05g07880 Vang05g07990 Vang05g08360 Vang05g08490 Vang05g09000 Vang05g09230 Vang05g09390 Vang05g09550 Vang05g09620 Vang05g09730 Vang05g10380 Vang0607s00080 Vang0623s00110 Vang0623s00180 Vang0626s00080 Vang0626s00090 Vang0627s00070 Vang0627s00080 Vang0628s00010 Vang0636s00020 Vang0645s00010 Vang0647s00030
Vang0647s00060 Vang0648s00030 Vang0648s00060 Vang0652s00070 Vang0654s00090 Vang0655s00030 Vang0655s00060 Vang0658s00030 Vang0669s00050 Vang0678s00010 Vang0678s00040 Vang0684s00040 Vang0684s00050 Vang0691s00050 Vang0692s00040 Vang0692s00070 Vang0694s00010 Vang0698s00030 Vang06g00170 Vang06g00420 Vang06g00750 Vang06g00780 Vang06g00810 Vang06g00830 Vang06g01160
Vang06g01200 Vang06g01220 Vang06g01270 Vang06g01380 Vang06g01580 Vang06g02000 Vang06g02390 Vang06g02450 Vang06g02870 Vang06g02940 Vang06g03000 Vang06g03180 Vang06g03220 Vang06g03280 Vang06g04300 Vang06g04310 Vang06g04660 Vang06g04710 Vang06g05080 Vang06g05170 Vang06g05510 Vang06g05520 Vang06g05720 Vang06g06110 Vang06g06380
Vang06g06390 Vang06g06590 Vang06g07130 Vang06g07290 Vang06g07330 Vang06g07500 Vang06g07520 Vang06g07580 Vang06g07920 Vang06g07990 Vang06g08450 Vang06g08790 Vang06g08830 Vang06g09700 Vang06g09870 Vang06g09930 Vang06g09940 Vang06g10190 Vang06g10600 Vang06g10750 Vang06g10770 Vang06g11680 Vang06g12080 Vang06g12270 Vang06g12500
Vang06g12630 Vang06g12950 Vang06g12990 Vang06g13030 Vang06g13440 Vang06g13480 Vang06g13640 Vang06g13780 Vang06g14010 Vang06g14210 Vang06g14330 Vang06g14550 Vang06g14640 Vang06g15010 Vang06g15510 Vang06g15640 Vang06g16040 Vang06g16080 Vang06g16100 Vang06g16210 Vang06g16250 Vang06g16310 Vang06g16390 Vang06g16650 Vang06g16670
Vang06g16850 Vang06g16870 Vang06g17570 Vang06g17590 Vang06g17920 Vang06g17970 Vang06g18030 Vang06g19020 Vang06g19110 Vang06g19390 Vang06g19610 Vang06g19910 Vang06g20000 Vang06g20100 Vang06g20110 Vang06g21080 Vang06g21140 Vang06g21180 Vang06g21190 Vang06g21210 Vang06g21460 Vang06g21600 Vang06g21980 Vang06g22030 Vang06g22180
Vang06g22490 Vang06g22560 Vang06g22840 Vang06g23670 Vang06g24230 Vang06g24360 Vang06g24720 Vang06g24750 Vang06g24790 Vang06g24800 Vang06g24880 Vang06g25060 Vang06g25130 Vang06g25140 Vang06g25220 Vang06g25340 Vang06g25440 Vang06g25690 Vang0705s00070 Vang0718s00040 Vang0727s00040 Vang0733s00020 Vang0750s00020 Vang0759s00020 Vang0776s00010
Vang0779s00020 Vang07g00230 Vang07g00710 Vang07g01390 Vang07g01400 Vang07g01410 Vang07g01540 Vang07g01560 Vang07g01720 Vang07g01900 Vang07g01950 Vang07g01990 Vang07g02810 Vang07g03230 Vang07g03260 Vang07g03500 Vang07g03760 Vang07g03840 Vang07g03890 Vang07g03930 Vang07g04070 Vang07g04130 Vang07g04330 Vang07g04340 Vang07g04400
Vang07g04440 Vang07g04470 Vang07g04540 Vang07g04680 Vang07g04730 Vang07g04790 Vang07g04940 Vang07g05290 Vang07g05480 Vang07g05540 Vang07g05710 Vang07g05780 Vang07g06310 Vang07g06340 Vang07g06440 Vang07g06640 Vang07g06650 Vang07g06870 Vang07g07450 Vang07g07580 Vang07g07860 Vang07g07870 Vang07g07980 Vang07g08350 Vang07g08360
Vang07g08500 Vang07g08520 Vang07g08640 Vang0800s00020 Vang0807s00010 Vang0857s00080 Vang0885s00040 Vang0897s00070 Vang08g00020 Vang08g00320 Vang08g00400 Vang08g00460 Vang08g00540 Vang08g00810 Vang08g00820 Vang08g01360 Vang08g02520 Vang08g02800 Vang08g02840 Vang08g03810 Vang08g03930 Vang08g04690 Vang08g04760 Vang08g05060 Vang08g05300
Vang08g05520 Vang08g05590 Vang08g05860 Vang08g05890 Vang08g05950 Vang08g05960 Vang08g06050 Vang08g06790 Vang08g06980 Vang0907s00030 Vang0915s00020 Vang0923s00010 Vang0924s00020 Vang0925s00020 Vang0930s00020 Vang0934s00040 Vang0937s00020 Vang0945s00010 Vang0954s00010 Vang0958s00070 Vang0968s00010 Vang0968s00050 Vang0990s00050 Vang0999s00010 Vang09g00350
Vang09g00520 Vang09g00570 Vang09g00640 Vang09g00780 Vang09g00820 Vang09g01360 Vang09g01530 Vang09g01890 Vang09g01940 Vang09g02120 Vang09g02460 Vang09g02470 Vang09g02490 Vang09g02650 Vang09g02740 Vang09g02780 Vang09g03030 Vang09g03190 Vang09g03410 Vang09g03470 Vang09g03530 Vang09g03550 Vang09g03570 Vang09g03950 Vang09g04810
Vang09g04950 Vang09g05660 Vang09g05720 Vang09g06140 Vang09g06230 Vang09g06530 Vang09g07080 Vang09g07140 Vang09g07480 Vang09g07520 Vang09g07650 Vang09g07980 Vang09g08430 Vang09g08640 Vang09g08930 Vang10g00060 Vang10g00140 Vang10g00290 Vang10g00430 Vang10g00450 Vang10g00460 Vang10g00500 Vang10g00870 Vang10g00880 Vang10g00890
Vang10g01150 Vang10g01160 Vang10g01270 Vang10g01360 Vang10g01430 Vang10g01910 Vang10g02280 Vang10g02350 Vang10g02650 Vang10g02720 Vang10g02890 Vang10g03160 Vang10g03320 Vang10g03370 Vang10g03400 Vang10g03600 Vang10g03640 Vang10g03720 Vang10g03870 Vang10g04600 Vang10g05020 Vang10g05430 Vang10g05460 Vang10g05470 Vang10g05490
Vang10g05520 Vang10g06570 Vang1147s00020 Vang1163s00010 Vang1186s00010 Vang1189s00020 Vang11g00270 Vang11g00310 Vang11g01540 Vang11g01830 Vang11g01900 Vang11g01940 Vang11g02500 Vang11g02850 Vang11g02990 Vang11g03400 Vang11g03420 Vang11g03780 Vang11g03870 Vang11g03970 Vang11g04150 Vang11g04250 Vang11g04260 Vang11g04460 Vang11g04670
Vang11g05660 Vang11g05820 Vang11g05940 Vang11g06000 Vang11g06230 Vang11g06480 Vang11g06590 Vang11g06610 Vang11g06620 Vang11g06680 Vang11g07140 Vang11g07450 Vang11g07660 Vang11g07680 Vang11g07820 Vang11g07880 Vang11g08010 Vang11g08310 Vang11g08380 Vang11g08460 Vang11g08500 Vang11g08670 Vang11g08760 Vang11g08870 Vang11g09000
Vang11g09010 Vang11g09310 Vang11g10290 Vang11g10410 Vang11g10470 Vang11g10670 Vang11g11120 Vang11g11160 Vang11g11220 Vang11g11350 Vang11g11520 Vang11g11630 Vang11g11700 Vang11g11990 Vang11g13060 Vang11g13230 Vang11g13310 Vang11g13890 Vang11g14080 Vang11g14110 Vang11g14140 Vang11g14210 Vang11g14420 Vang11g14580 Vang11g14700
Vang11g15510 Vang11g15530 Vang11g15720 Vang11g15970 Vang11g16460 Vang11g16620 Vang11g16880 Vang11g16940 Vang11g17040 Vang11g17330 Vang11g17520 Vang11g17970 Vang11g18260 Vang11g18580 Vang11g18980 Vang1290s00010 Vang1330s00010
